Aminobenzoate degradation - Klebsiella pneumoniae subsp. pneumoniae KPNIH30
KEGG pathway kpw00627
Organism: Klebsiella pneumoniae subsp. pneumoniae KPNIH30 (Prokaryotes > Bacteria > Enterobacteria > Klebsiella)
Derived from the reference map by orthology, which does not show that the pathway is active here.
Class: Metabolism > Xenobiotics biodegradation and metabolism

Reactions:
* Benzoyl phosphate => Benzoate. Benzoyl phosphate + H2O <=> Benzoate + Orthophosphate (R01421, EC 3.6.1.7). Catalysed by acylphosphatase: KPNIH30_09645.
* 4-Hydroxybenzaldehyde => 4-Hydroxybenzoate. 4-Hydroxybenzaldehyde + NAD+ + H2O <=> 4-Hydroxybenzoate + NADH + H+ (R01293, EC 1.2.1.28). Catalysed by benzaldehyde dehydrogenase (NAD): KPNIH30_14760.
* Benzaldehyde => Benzoate. Benzaldehyde + NAD+ + H2O <=> Benzoate + NADH + H+ (R01419, EC 1.2.1.28). Catalysed by benzaldehyde dehydrogenase (NAD): KPNIH30_14760.
* Phenol => 4-Hydroxybenzoate. 4-Hydroxybenzoate <=> Phenol + CO2 (R01238, EC 4.1.1.61). Catalysed by vanillate/4-hydroxybenzoate decarboxylase subunit C: KPNIH30_20970.

Compounds on the reference map, across all species:
Catechol; Anthranilate; Phenol; 4-Hydroxybenzoate; Benzoate; 2,3-Dihydroxybenzoate; 3,4-Dihydroxybenzoate; Benzaldehyde; Aniline; p-Benzoquinone; Benzoyl-CoA; Hydroquinone; 4-Aminobenzoate; 3-Hydroxyanthranilate; 4-Hydroxybenzaldehyde; 4-Hydroxy-3-methoxy-benzaldehyde; 4-Nitrophenol; Crotonoyl-CoA; 1,2,3-Trihydroxybenzene; (S)-3-Hydroxybutanoyl-CoA; Gallate; o-Methoxyphenol; (R)-Mandelate; (S)-Mandelate; 2-Aminophenol; alpha-Oxo-benzeneacetic acid; Phloroglucinol; 2-Maleylacetate; 4-Nitrocatechol; Anthraniloyl-CoA; 4-Hydroxyaniline; Hydroxylaminobenzene; Phenolic phosphate; Benzene-1,2,4-triol; 4-Hydroxybenzoyl-CoA; (S)-4-Hydroxymandelate; 4-Nitrophenyl phosphate; 4-Hydroxyphenylglyoxylate; 2-Pyrone-4,6-dicarboxylate; 2-Aminomuconate semialdehyde; (1E)-4-Oxobut-1-ene-1,2,4-tricarboxylate; 4-Carboxy-2-hydroxymuconate semialdehyde; 2-Amino-5-oxocyclohex-1-enecarbonyl-CoA; 3-O-Methylgallate; Benzoyl phosphate; Vanillyl alcohol; 4-Aminobenzenesulfonate; Terephthalate; Parathion; Aminoparathion; Paraoxon; Diethylthiophosphoric acid; Diethylphosphoric acid; Vanillate; 4-Carboxy-4'-sulfoazobenzene; 4-Sulfocatechol; 3-Sulfomuconate; 4-Sulfolactone; Dihydrophloroglucinol; Nitrobenzene; Nitrosobenzene; 2-Hydroxy-1,4-benzoquinone; (R)-Mandelamide; 1,4-Cyclohexanedione; Benzonitrile; Benzamide; Syringic acid; 3-Nitrophenol; 3-Hydroxyaminophenol; Aminohydroquinone; Phenylboronic acid; o-Nitrobenzoate; o-Hydroxylaminobenzoate; Cyclopropanecarboxylate; Cyclopropanecarboxyl-CoA; 3-Hydroxy-5-oxohexanoate; 3-Hydroxy-5-oxohexanoyl-CoA; Thiobenzamide; Thiobenzamide S-oxide; Thiobenzamide S,S-dioxide; 5-Carboxyvanillic acid; 4-Carboxy-2-hydroxy-6-methoxy-6-oxohexa-2,4-dienoate; 5,5'-Dehydrodivanillate; 2,2',3-Trihydroxy-3'-methoxy-5,5'-dicarboxybiphenyl; 4-[2-(5-Carboxy-2-hydroxy-3-methoxyphenyl)-2-oxoethylidene]-2-hydroxy-2-pentenedioate; 4-Aminocatechol

Related pathways:
* Chlorocyclohexane and chlorobenzene degradation; Benzoate degradation; Tryptophan metabolism
